Organism: Trichoderma gamsii. Proteins placed by automatic annotation (unreviewed entries).

Other members. Genes: TGAM01_v208469 (A0A0W7VLB7), TGAM01_v208075 (A0A2P4ZFJ4), TGAM01_v206732 (A0A2P4ZJC3), TGAM01_v201558 (A0A2P4ZYC8)

Pathway: cellulose degradation (glycan metabolism) in Trichoderma gamsii.
